Flavobacterium_frigidarium_A4_bc51_testmultiplegenomes (TheMEMOLab/SalmonMicrobialGenomeAtlas_SMGA), a genome-scale metabolic model of Flavobacterium frigidarium: subsystems with one or two reactions
The model file names no subsystems; reactions are grouped by the subsystem or pathway that their identifiers have in BiGG, VMH, KEGG or MetaCyc, so a group may be only a fragment of its pathway.

1. diphosphate phosphohydrolase, EC 3.6.1.1
   H2O + Diphosphate -> H+ + 2 Phosphate  (cytosol)
   Genes: Flavobacterium_frigidarium_A4_bc51__testmultiplegenomes.RAST.CDS.1937
Subsystem: (aminomethyl)phosphonate degradation

1. Fe2 plus NAD plus oxidoreductase, EC 1.16.1.7
   H+ + NAD+ + 2 Fe2+ <-> NADH + 2 Iron (Fe3+)  (cytosol)
   Genes: unknown gene
Subsystem: iron reduction and absorption

1. pyruvate NAD plus 2 oxidoreductase CoA acetylating, EC 1.2.1.-, 1.2.1.M10, 1.2.4.1
   Pyruvate + NAD+ + CoA -> CO2 + NADH + Acetyl-CoA  (cytosol)
   Genes: Flavobacterium_frigidarium_A4_bc51__testmultiplegenomes.RAST.CDS.1871 or (Flavobacterium_frigidarium_A4_bc51__testmultiplegenomes.RAST.CDS.1250 or Flavobacterium_frigidarium_A4_bc51__testmultiplegenomes.RAST.CDS.12 or Flavobacterium_frigidarium_A4_bc51__testmultiplegenomes.RAST.CDS.13) or Flavobacterium_frigidarium_A4_bc51__testmultiplegenomes.RAST.CDS.1940 or Flavobacterium_frigidarium_A4_bc51__testmultiplegenomes.RAST.CDS.1870
Subsystem: pyruvate fermentation to acetate and lactate I

1. acetyl CoA phosphate acetyltransferase, EC 2.3.1.8
   Phosphate + Acetyl-CoA <-> CoA + Acetyl phosphate  (cytosol)
   Genes: Flavobacterium_frigidarium_A4_bc51__testmultiplegenomes.RAST.CDS.166
2. ATP acetate phosphotransferase, EC 2.7.2.1, 2.7.2.15
   ATP + Acetate <-> ADP + Acetyl phosphate  (cytosol)
   Genes: Flavobacterium_frigidarium_A4_bc51__testmultiplegenomes.RAST.CDS.167
Subsystem: Taurine and hypotaurine metabolism

1. 2 5 dioxopentanoate NADP plus 5 oxidoreductase, EC 1.2.1.26, 1.2.1.3
   H2O + NADP+ + 2 5 Dioxopentanoate -> 2 H+ + NADPH + 2-Oxoglutarate  (cytosol)
   Genes: Flavobacterium_frigidarium_A4_bc51__testmultiplegenomes.RAST.CDS.808
2. UDP glucose NAD plus 6 oxidoreductase, EC 1.1.1.22
   H2O + 2 NAD+ + UDPglucose <-> 3 H+ + 2 NADH + UDP-D-glucuronate  (cytosol)
   Genes: Flavobacterium_frigidarium_A4_bc51__testmultiplegenomes.RAST.CDS.1779
Subsystem: Pentose and glucuronate interconversions

1. superoxide superoxide oxidoreductase, EC 1.15.1.1
   O2 + Hydrogen peroxide -> 2 H+ + 2 Superoxide anion  (cytosol)
   Genes: (Flavobacterium_frigidarium_A4_bc51__testmultiplegenomes.RAST.CDS.2562 or Flavobacterium_frigidarium_A4_bc51__testmultiplegenomes.RAST.CDS.115) or Flavobacterium_frigidarium_A4_bc51__testmultiplegenomes.RAST.CDS.1387
Subsystem: superoxide radicals degradation

1. alanine racemase, EC 5.1.1.1
   L-Alanine <-> D-Alanine  (cytosol)
   Genes: (Flavobacterium_frigidarium_A4_bc51__testmultiplegenomes.RAST.CDS.1239 or Flavobacterium_frigidarium_A4_bc51__testmultiplegenomes.RAST.CDS.2174) or Flavobacterium_frigidarium_A4_bc51__testmultiplegenomes.RAST.CDS.612
2. D alanine D alanine ligase ADP forming, EC 6.3.2.4
   ATP + 2 D-Alanine -> H+ + ADP + Phosphate + D-Alanyl-D-alanine  (cytosol)
   Genes: Flavobacterium_frigidarium_A4_bc51__testmultiplegenomes.RAST.CDS.1064
Subsystem: D-Alanine metabolism

1. S 3 hydroxy 3 methylglutaryl CoA acetoacetate lyase acetyl CoA forming, EC 4.1.3.4
   Hydroxymethylglutaryl CoA <-> Acetyl-CoA + Acetoacetate  (cytosol)
   Genes: Flavobacterium_frigidarium_A4_bc51__testmultiplegenomes.RAST.CDS.3261
2. succinyl CoA acetoacetate CoA transferase, EC 2.8.3.5
   Succinyl-CoA + Acetoacetate <-> Acetoacetyl-CoA + Succinate  (cytosol)
   Genes: Flavobacterium_frigidarium_A4_bc51__testmultiplegenomes.RAST.CDS.2296 or Flavobacterium_frigidarium_A4_bc51__testmultiplegenomes.RAST.CDS.2295
Subsystem: Synthesis and degradation of ketone bodies

1. UDP glucose D glucose 6 phosphate 1 alpha D glucosyltransferase, EC 2.4.1.15
   UDPglucose + D-Glucose 6-phosphate <-> UDP + Alpha,alpha'-Trehalose 6-phosphate  (cytosol)
   Genes: Flavobacterium_frigidarium_A4_bc51__testmultiplegenomes.RAST.CDS.806
Subsystem: trehalose biosynthesis I

1. propanoyl CoA NADP plus 2 oxidoreductase, EC 1.3.1.-, 1.3.1.84
   NADPH + Propenoyl-CoA <-> NADP+ + Propanoyl-CoA  (cytosol)
   Genes: Flavobacterium_frigidarium_A4_bc51__testmultiplegenomes.RAST.CDS.615
Subsystem: Carbon fixation pathways in prokaryotes

1. D Fructose 6 phosphate D glyceraldehyde 3 phosphate glycolaldehyde transferase, EC 2.2.1.1
   D-Fructose 6-phosphate + Glyceraldehyde 3-phosphate <-> D-Erythrose 4-phosphate + D-Xylulose 5-phosphate  (cytosol)
   Genes: Flavobacterium_frigidarium_A4_bc51__testmultiplegenomes.RAST.CDS.1562 or Flavobacterium_frigidarium_A4_bc51__testmultiplegenomes.RAST.CDS.1561
2. Sedoheptulose 1 7 bisphosphate D glyceraldehyde 3 phosphate lyase, EC 4.1.2.-, 4.1.2.13
   Sedoheptulose 1,7-bisphosphate <-> Dihydroxyacetone phosphate + D-Erythrose 4-phosphate  (cytosol)
   Genes: Flavobacterium_frigidarium_A4_bc51__testmultiplegenomes.RAST.CDS.1953
Subsystem: Carbon fixation in photosynthetic organisms

1. Acetoacetate CoA ligase AMP forming, EC 6.2.1.16
   ATP + CoA + Acetoacetate -> H+ + Diphosphate + AMP + Acetoacetyl-CoA  (cytosol)
   Genes: Flavobacterium_frigidarium_A4_bc51__testmultiplegenomes.RAST.CDS.1380
2. R03544, EC 1.1.1.-
   H+ + NADH + Butanal -> NAD+ + Butanol  (cytosol)
   Genes: Flavobacterium_frigidarium_A4_bc51__testmultiplegenomes.RAST.CDS.2507
Subsystem: Butanoate metabolism

1. 4 fumarylacetoacetate fumarylhydrolase, EC 3.7.1.2
   H+ + Acetoacetate + Fumarate <-> H2O + 4 Fumarylacetoacetate  (cytosol)
   Genes: Flavobacterium_frigidarium_A4_bc51__testmultiplegenomes.RAST.CDS.1079 or Flavobacterium_frigidarium_A4_bc51__testmultiplegenomes.RAST.CDS.3298
2. Homogentisate oxygen 1 2 oxidoreductase decyclizing, EC 1.13.11.5
   O2 + Homogentisate -> H+ + 4 Maleylacetoacetate  (cytosol)
   Genes: Flavobacterium_frigidarium_A4_bc51__testmultiplegenomes.RAST.CDS.2536
Subsystem: Tyrosine metabolism

1. D arabinose 5 phosphate aldose ketose isomerase, EC 5.3.1.13
   D-Arabinose 5-phosphate <-> D-Ribulose 5-phosphate  (cytosol)
   Genes: Flavobacterium_frigidarium_A4_bc51__testmultiplegenomes.RAST.CDS.1749
Subsystem: superpathway of (Kdo)2-lipid A biosynthesis

1. Malonyl CoA 4 Coumaroyl CoA malonyltransferasecyclizing, EC 2.3.1.74
   3 H+ + 3 Malonyl CoA + P coumaroyl CoA -> 3 CO2 + 4 CoA + ilprpl  (cytosol)
   Genes: Flavobacterium_frigidarium_A4_bc51__testmultiplegenomes.RAST.CDS.597
Subsystem: Flavonoid biosynthesis

1. ATP Sedoheptulose 7 phosphate 1 phosphotransferase, EC 2.7.1.11
   ATP + Sedoheptulose 7-phosphate -> H+ + ADP + Sedoheptulose 1,7-bisphosphate  (cytosol)
   Genes: Flavobacterium_frigidarium_A4_bc51__testmultiplegenomes.RAST.CDS.1106
Subsystem: sedoheptulose bisphosphate bypass

1. S 3 Hydroxybutanoyl CoA NADP plus oxidoreductase, EC 1.1.1.157
   H+ + NADPH + Acetoacetyl-CoA -> NADP+ + (S)-3-Hydroxybutanoyl-CoA  (cytosol)
   Genes: Flavobacterium_frigidarium_A4_bc51__testmultiplegenomes.RAST.CDS.232 or Flavobacterium_frigidarium_A4_bc51__testmultiplegenomes.RAST.CDS.289
2. Succinyl CoA 3 oxoadipate CoA transferase, EC 2.8.3.6
   5 H+ + Succinyl-CoA + 3-Oxoadipate <-> Succinate + 3-Oxoadipyl-CoA  (cytosol)
   Genes: Flavobacterium_frigidarium_A4_bc51__testmultiplegenomes.RAST.CDS.2296 or Flavobacterium_frigidarium_A4_bc51__testmultiplegenomes.RAST.CDS.2295
Subsystem: Benzoate degradation

1. L Aspartate 4 semialdehyde hydro lyase adding pyruvate and cyclizing, EC 4.2.1.52
   Pyruvate + L-Aspartate 4-semialdehyde -> 2 H2O + H+ + 2,3-Dihydrodipicolinate  (cytosol)
   Genes: Flavobacterium_frigidarium_A4_bc51__testmultiplegenomes.RAST.CDS.212
Subsystem: L-lysine biosynthesis I

1. Hg NADP plus oxidoreductase, EC 1.16.1.1
   NADP+ + hg <-> H+ + NADPH + Mercury charged 2  (cytosol)
   Genes: Flavobacterium_frigidarium_A4_bc51__testmultiplegenomes.RAST.CDS.1321
Subsystem: phenylmercury acetate degradation

1. 4 Nitrophenyl phosphate phosphohydrolase, EC 3.1.3.1, 3.1.3.2, 3.1.3.41
   H2O + 4-nitrophenyl phosphate(2-) -> Phosphate + 4-Nitrophenol  (cytosol)
   Genes: Flavobacterium_frigidarium_A4_bc51__testmultiplegenomes.RAST.CDS.3212
2. Acylamide aminohydrolase, EC 3.5.1.4
   H2O + bzam -> Ammonium + Benzoate  (cytosol)
   Genes: Flavobacterium_frigidarium_A4_bc51__testmultiplegenomes.RAST.CDS.1051
Subsystem: Aminobenzoate degradation

1. Isochorismate pyruvate hydrolase, EC 3.3.2.1
   H2O + Isochorismate -> Pyruvate + 2,3-Dihydro-2,3-dihydroxybenzoate  (cytosol)
   Genes: Flavobacterium_frigidarium_A4_bc51__testmultiplegenomes.RAST.CDS.467
Subsystem: Biosynthesis of siderophore group nonribosomal peptides

1. epsilon Caprolactone lactonohydrolase, EC 3.1.1.-, 3.1.1.17
   H2O + h6lactn <-> H+ + 6hdxyhxnt  (cytosol)
   Genes: Flavobacterium_frigidarium_A4_bc51__testmultiplegenomes.RAST.CDS.1040
Subsystem: Caprolactam degradation

1. 5 Glutamyl peptide amino acid 5 glutamyltransferase, EC 2.3.2.2
   L-Glutamate + L-3-Cyanoalanine <-> H2O + Gamma-Glutamyl-beta-cyanoalanine  (cytosol)
   Genes: Flavobacterium_frigidarium_A4_bc51__testmultiplegenomes.RAST.CDS.787
Subsystem: Cyanoamino acid metabolism

1. R05551, EC 3.5.1.4
   H2O + Acrylamide -> Ammonium + Acrylic acid  (cytosol)
   Genes: Flavobacterium_frigidarium_A4_bc51__testmultiplegenomes.RAST.CDS.1051
Subsystem: Styrene degradation

1. Farnesyl diphosphate Isopentenyl diphosphate farnesyl cistransferase, EC 2.5.1.-
   Isopentenyl diphosphate + Farnesyl diphosphate -> H+ + Diphosphate + Trans,trans,cis-Geranylgeranyl diphosphate  (cytosol)
   Genes: Flavobacterium_frigidarium_A4_bc51__testmultiplegenomes.RAST.CDS.2878
Subsystem: rubber biosynthesis

1. UDP N acetyl D mannosamine N acetyl beta D glucosaminyldiphosphoundecaprenol beta 1 4 N acetylmannosaminyltransferase, EC 2.4.1.187
   UDP-N-acetyl-D-mannosamine + Undecaprenyl diphospho N-acetyl-glucosamine <-> UDP + acbdma14gapuc  (cytosol)
   Genes: Flavobacterium_frigidarium_A4_bc51__testmultiplegenomes.RAST.CDS.2026 or Flavobacterium_frigidarium_A4_bc51__testmultiplegenomes.RAST.CDS.2027
Subsystem: poly(ribitol phosphate) wall teichoic acid biosynthesis I (B. subtilis)

1. S adenosyl L methionine uroporphyrinogen III C methyltransferase, EC 2.1.1.107
   S-Adenosyl-L-methionine + Uroporphyrinogen III <-> H+ + S-Adenosyl-L-homocysteine + pre1  (cytosol)
   Genes: Flavobacterium_frigidarium_A4_bc51__testmultiplegenomes.RAST.CDS.1919 or Flavobacterium_frigidarium_A4_bc51__testmultiplegenomes.RAST.CDS.1363
2. S adenosyl L methionine precorrin 1 C methyltransferase, EC 2.1.1.107
   S-Adenosyl-L-methionine + pre1 <-> S-Adenosyl-L-homocysteine + Dihydrosirohydrochlorin  (cytosol)
   Genes: Flavobacterium_frigidarium_A4_bc51__testmultiplegenomes.RAST.CDS.1363 or Flavobacterium_frigidarium_A4_bc51__testmultiplegenomes.RAST.CDS.1919
Subsystem: adenosylcobalamin biosynthesis II (aerobic)

1. adenosine 3 5 bisphosphate sulfite oxidized thioredoxin oxidoreductase 3 phosphoadenosine 5 phosphosulfate forming, EC 1.8.4.8
   Reduced thioredoxin + 3'-Phosphoadenylyl sulfate -> H+ + Adenosine 3',5'-bisphosphate + Oxidized thioredoxin + Sulfite  (cytosol)
   Genes: Flavobacterium_frigidarium_A4_bc51__testmultiplegenomes.RAST.CDS.1924 or (Flavobacterium_frigidarium_A4_bc51__testmultiplegenomes.RAST.CDS.2127 or Flavobacterium_frigidarium_A4_bc51__testmultiplegenomes.RAST.CDS.2746 or Flavobacterium_frigidarium_A4_bc51__testmultiplegenomes.RAST.CDS.277 or Flavobacterium_frigidarium_A4_bc51__testmultiplegenomes.RAST.CDS.1263)
Subsystem: Sulfur metabolism

1. RXN0 1683cemaizeexpGLYCEROL
   Glycerol [cytosol] <-> Glycerol [extracellular space]
   Genes: Flavobacterium_frigidarium_A4_bc51__testmultiplegenomes.RAST.CDS.3014
Subsystem: glycerol degradation I

1. acyl coenzyme A ligase, EC 6.2.1.3
   ATP + CoA + Tetradecanoate (n-C14:0) -> H+ + Diphosphate + AMP + Tetradecanoyl-CoA (n-C14:0CoA)  (cytosol)
   Genes: Flavobacterium_frigidarium_A4_bc51__testmultiplegenomes.RAST.CDS.1380
2. acyl coenzyme A ligase, EC 6.2.1.3
   ATP + CoA + Octadecanoate (n-C18:0) -> H+ + Diphosphate + AMP + Stearoyl-CoA (n-C18:0CoA)  (cytosol)
   Genes: Flavobacterium_frigidarium_A4_bc51__testmultiplegenomes.RAST.CDS.1380
Subsystem: long-chain fatty acid activation

1. D Ala D Ala dipeptidase, EC 3.4.13.22, 3.4.17.14
   H2O + D-Alanyl-D-alanine <-> 2 D-Alanine  (cytosol)
   Genes: Flavobacterium_frigidarium_A4_bc51__testmultiplegenomes.RAST.CDS.1113
Subsystem: vancomycin resistance I

1. 3 hydroxy 3 4 methylpent 3 en 1 ylglutaryl CoA acetate lyase 7 methyl 3 oxooct 6 enoyl CoA forming, EC 4.1.3.26, 4.1.3.4
   3hgcoa <-> Acetate + 7moonlcoa  (cytosol)
   Genes: Flavobacterium_frigidarium_A4_bc51__testmultiplegenomes.RAST.CDS.3261
Subsystem: Geraniol degradation

1. acyl acyl carrier protein synthetase n C10 0, EC 6.2.1.20
   ATP + ACP + Decanoate (n-C10:0) -> H+ + Diphosphate + AMP + Decanoyl-ACP (n-C10:0ACP)  (cytosol)
   Genes: Flavobacterium_frigidarium_A4_bc51__testmultiplegenomes.RAST.CDS.2556 or Flavobacterium_frigidarium_A4_bc51__testmultiplegenomes.RAST.CDS.600
Subsystem: 9-decynoate biosynthesis

1. RXN0 5228c, EC 5.1.1.-, 5.1.1.20
   L-alanine-D-glutamate <-> L-alanine-L-glutamate  (cytosol)
   Genes: Flavobacterium_frigidarium_A4_bc51__testmultiplegenomes.RAST.CDS.3219
Subsystem: muropeptide degradation

1. F1 ATPase, EC 3.6.3.14, 7.1.2.2
   ADP [cytosol] + Phosphate [cytosol] + 4 H+ [extracellular space] <-> ATP [cytosol] + H2O [cytosol] + 3 H+ [cytosol]
   Genes: Flavobacterium_frigidarium_A4_bc51__testmultiplegenomes.RAST.CDS.2415 or Flavobacterium_frigidarium_A4_bc51__testmultiplegenomes.RAST.CDS.2414 or (Flavobacterium_frigidarium_A4_bc51__testmultiplegenomes.RAST.CDS.2416 and Flavobacterium_frigidarium_A4_bc51__testmultiplegenomes.RAST.CDS.2230 and Flavobacterium_frigidarium_A4_bc51__testmultiplegenomes.RAST.CDS.2418 and Flavobacterium_frigidarium_A4_bc51__testmultiplegenomes.RAST.CDS.2417 and Flavobacterium_frigidarium_A4_bc51__testmultiplegenomes.RAST.CDS.2229) or Flavobacterium_frigidarium_A4_bc51__testmultiplegenomes.RAST.CDS.2413
Subsystem: ATP biosynthesis

1. S dihydroorotate quinone oxidoreductase, EC 1.3.3.1, 1.3.5.2
   dhor_S + Ubiquinone-8 -> Orotate + Ubiquinol-8  (cytosol)
   Genes: Flavobacterium_frigidarium_A4_bc51__testmultiplegenomes.RAST.CDS.3258
Subsystem: superpathway of histidine, purine, and pyrimidine biosynthesis

1. RXN0 5118c, EC 2.4.-.-
   3 H+ + ADP-L-glycero-D-manno-heptose + KDO(2)-lipid (A) -> ADP + Heptosyl-kdo2-lipidA  (cytosol)
   Genes: unknown gene
2. RXN0 5061c, EC 2.-.-.-
   ADP-L-glycero-D-manno-heptose + Heptosyl-kdo2-lipidA -> ADP + Heptosyl-heptosyl-kdo2-lipidA  (cytosol)
   Genes: unknown gene
Subsystem: Lipid A-core biosynthesis (E. coli K-12)

1. DLACTDEHYDROGFAD RXNcmetaexpCPD 9956, EC 1.1.-.-, 1.1.2.4, 1.1.5.-
   D-Lactate + Ubiquinone-8 -> Pyruvate + Ubiquinol-8  (cytosol)
   Genes: Flavobacterium_frigidarium_A4_bc51__testmultiplegenomes.RAST.CDS.1688
Subsystem: superpathway of methylglyoxal degradation

1. FAD dependent malate dehydrogenase, EC 1.1.5.4, 1.1.99.16
   L-Malate + Ubiquinone-8 -> Oxaloacetate + Ubiquinol-8  (cytosol)
   Genes: Flavobacterium_frigidarium_A4_bc51__testmultiplegenomes.RAST.CDS.90
Subsystem: TCA cycle VII (acetate-producers)

1. dihydronicotinamide adenine dinucleotide coenzyme Q reductase, EC 1.6.5.2, 1.6.5.3, 1.6.5.9
   H+ + NADH + Ubiquinone-8 -> NAD+ + Ubiquinol-8  (cytosol)
   Genes: (Flavobacterium_frigidarium_A4_bc51__testmultiplegenomes.RAST.CDS.710 or Flavobacterium_frigidarium_A4_bc51__testmultiplegenomes.RAST.CDS.3320) or Flavobacterium_frigidarium_A4_bc51__testmultiplegenomes.RAST.CDS.1740 or Flavobacterium_frigidarium_A4_bc51__testmultiplegenomes.RAST.CDS.248
2. fumarate reductase complex ie FRD involved in anaerobic respiration repressed in aerobic respiration, EC 1.3.5.1, 1.3.99.1
   Succinate + Ubiquinone-8 -> Fumarate + Ubiquinol-8  (cytosol)
   Genes: Flavobacterium_frigidarium_A4_bc51__testmultiplegenomes.RAST.CDS.2593 or Flavobacterium_frigidarium_A4_bc51__testmultiplegenomes.RAST.CDS.2596 or Flavobacterium_frigidarium_A4_bc51__testmultiplegenomes.RAST.CDS.2594
Subsystem: aerobic respiration I (cytochrome c)

1. pyruvic cytochrome b1 dehydrogenase, EC 1.2.2.2, 1.2.5.1
   H2O + Pyruvate + Ubiquinone-8 -> CO2 + Acetate + Ubiquinol-8  (cytosol)
   Genes: Flavobacterium_frigidarium_A4_bc51__testmultiplegenomes.RAST.CDS.462
Subsystem: pyruvate to cytochrome bo oxidase electron transfer

1. SPERMACTRAN RXNc, EC 2.3.1.57
   Acetyl-CoA + Spermidine -> H+ + CoA + N1-Acetylspermidine  (cytosol)
   Genes: Flavobacterium_frigidarium_A4_bc51__testmultiplegenomes.RAST.CDS.3124
Subsystem: spermine and spermidine degradation I

1. thiamin phosphate synthase, EC 2.5.1.3
   2 H+ + 2-Methyl-4-amino-5-hydroxymethylpyrimidine diphosphate + 2-[(2R,5Z)-2-Carboxy-4-methylthiazol-5(2H)-ylidene]ethyl phosphate -> Diphosphate + CO2 + Thiamin monophosphate  (cytosol)
   Genes: Flavobacterium_frigidarium_A4_bc51__testmultiplegenomes.RAST.CDS.2797 or Flavobacterium_frigidarium_A4_bc51__testmultiplegenomes.RAST.CDS.2799
Subsystem: thiamine diphosphate biosynthesis I (E. coli)

1. octanoyl GcvH transferase, EC 2.3.1.181
   Octanoyl-ACP (n-C8:0ACP) + Gcv-H <-> H+ + ACP + N(6)-octanoyl-L-lysine residue  (cytosol)
   Genes: Flavobacterium_frigidarium_A4_bc51__testmultiplegenomes.RAST.CDS.1699
Subsystem: lipoate biosynthesis and incorporation III (Bacillus)

1. RXN 8243c
   Hydrogen peroxide + 6-Amino-2-oxohexanoate -> H2O + CO2 + 5-Aminopentanoate  (cytosol)
   Genes: unknown gene
Subsystem: L-lysine degradation VII

1. ATP ThiS adenylyltransferase, EC 2.7.7.73, 2.7.7.M15
   Diphosphate + Adenylated-ThiS-Proteins -> ATP + C-terminal Gly-Gly residue  (cytosol)
   Genes: Flavobacterium_frigidarium_A4_bc51__testmultiplegenomes.RAST.CDS.2794
2. thiazole synthase, EC 2.8.1.10
   2 H2O + H+ + 2-[(2R,5Z)-2-Carboxy-4-methylthiazol-5(2H)-ylidene]ethyl phosphate + C-terminal Gly-Gly residue -> 1-deoxy-D-xylulose 5-phosphate + imogly + C-terminal Gly-NH-CH(2)-C(O)SH residue  (cytosol)
   Genes: Flavobacterium_frigidarium_A4_bc51__testmultiplegenomes.RAST.CDS.2796
Subsystem: thiazole biosynthesis II (aerobic bacteria)

1. MobA, EC 2.7.7.77
   GTP + Mo-molybdopterin <-> Diphosphate + MGD  (cytosol)
   Genes: Flavobacterium_frigidarium_A4_bc51__testmultiplegenomes.RAST.CDS.1364
Subsystem: guanylyl molybdenum cofactor biosynthesis

1. molybdenum cofactor cytidylyltransferase, EC 2.7.7.76
   CTP + Mo-molybdopterin <-> Diphosphate + MCD  (cytosol)
   Genes: Flavobacterium_frigidarium_A4_bc51__testmultiplegenomes.RAST.CDS.2100
Subsystem: cytidylyl molybdenum cofactor biosynthesis

1. L lysine 8 amino 7 oxononanoate aminotransferase, EC 2.6.1.105
   L-Lysine + 8-Amino-7-oxononanoate <-> L 2 Aminoadipate 6 semialdehyde + 7,8-Diaminononanoate  (cytosol)
   Genes: Flavobacterium_frigidarium_A4_bc51__testmultiplegenomes.RAST.CDS.2226
Subsystem: biotin biosynthesis II

1. R_rxn41683
   H+ + M02488 + Mo-molybdopterin <-> H2O + bis(molybdenum cofactor)  (cytosol)
   Genes: Flavobacterium_frigidarium_A4_bc51__testmultiplegenomes.RAST.CDS.1364
2. R_rxn44539, EC 2.7.7.77
   2 GTP + bis(molybdenum cofactor) <-> 2 Diphosphate + bis(guanylyl molybdopterin) cofactor  (cytosol)
   Genes: Flavobacterium_frigidarium_A4_bc51__testmultiplegenomes.RAST.CDS.1364
Subsystem: bis(guanylyl molybdenum cofactor) biosynthesis

1. R_rxn42709, EC 4.1.99.19
   NADPH + S-Adenosyl-L-methionine + L-Tyrosine <-> NADP+ + L-Methionine + 5'-Deoxyadenosine + imogly + P-Cresol  (cytosol)
   Genes: Flavobacterium_frigidarium_A4_bc51__testmultiplegenomes.RAST.CDS.2795
Subsystem: thiazole biosynthesis I (facultative anaerobic bacteria)

1. R_rxn46184, EC 1.2.7.12
   H2O + 2 Oxidized ferredoxin + Formyl-methanofurans <-> H+ + CO2 + 2 Reduced ferredoxin + Methanofurans  (cytosol)
   Genes: Flavobacterium_frigidarium_A4_bc51__testmultiplegenomes.RAST.CDS.2714
Subsystem: methanogenesis from H2 and CO2